Organism: Chlamydomonas reinhardtii
Source: MapMan bin assignment (MapMan 3, JGI v5.5)

Genes assigned to this bin (1):
- CHLRE_03g185300v5 (uncharacterized protein)

MapMan bin: minor CHO metabolism > galactose > galactokinases;cell wall > precursor synthesis > sugar kinases > arabinose-1-kinase
Parent bin: minor CHO metabolism > galactose > galactokinases;cell wall > precursor synthesis > sugar kinases
